L-arginine biosynthesis in Roseicyclus elongatus DSM 19469

Class: Amino-acid biosynthesis. Proteins placed by automatic annotation (unreviewed entries).

Sub-pathway: N(2)-acetyl-L-ornithine from L-glutamate
Step 1 of 4: amino-acid N-acetyltransferase (EC 2.3.1.1); glutamate N-acetyltransferase (EC 2.3.1.35). Genes: argJ (roselon_00968, W8RQL6)
  L-glutamate + acetyl-CoA = N-acetyl-L-glutamate + CoA + H(+) [RHEA:24292]
  N(2)-acetyl-L-ornithine + L-glutamate = N-acetyl-L-glutamate + L-ornithine [RHEA:15349]
Step 2 of 4: acetylglutamate kinase (EC 2.7.2.8). Genes: argB (roselon_01602, W8RS49)
  N-acetyl-L-glutamate + ATP = N-acetyl-L-glutamyl 5-phosphate + ADP [RHEA:14629]
Step 4 of 4: acetylornithine transaminase (EC 2.6.1.11). Genes: argD (roselon_01923, W8SP21)
  N(2)-acetyl-L-ornithine + 2-oxoglutarate = N-acetyl-L-glutamate 5-semialdehyde + L-glutamate [RHEA:18049]

Sub-pathway: carbamoyl phosphate from bicarbonate
Step 1 of 1: carbamoyl-phosphate synthase (glutamine-hydrolyzing) (EC 6.3.5.5). Genes: carA (roselon_02085, W8S6G7)
  hydrogencarbonate + L-glutamine + 2 ATP + H2O = carbamoyl phosphate + L-glutamate + 2 ADP + phosphate + 2 H(+) [RHEA:18633]
  L-glutamine + H2O = L-glutamate + NH4(+) [RHEA:15889]
Step 1 of 1: carbamoyl-phosphate synthase (glutamine-hydrolyzing) (EC 6.3.5.5); carbamoyl-phosphate synthase (ammonia) (EC 6.3.4.16). Genes: carB (roselon_00275, W8SJP0)
  hydrogencarbonate + L-glutamine + 2 ATP + H2O = carbamoyl phosphate + L-glutamate + 2 ADP + phosphate + 2 H(+) [RHEA:18633]
  hydrogencarbonate + NH4(+) + 2 ATP = carbamoyl phosphate + 2 ADP + phosphate + 2 H(+) [RHEA:18029]

Sub-pathway: L-arginine from L-ornithine and carbamoyl phosphate
Step 2 of 3: argininosuccinate synthase (EC 6.3.4.5). Genes: argG (roselon_01157, W8RR43)
  L-citrulline + L-aspartate + ATP = 2-(N(omega)-L-arginino)succinate + AMP + diphosphate + H(+) [RHEA:10932]
Step 3 of 3: argininosuccinate lyase (EC 4.3.2.1). Genes: argH (roselon_01483, W8S4X4)
  2-(N(omega)-L-arginino)succinate = fumarate + L-arginine [RHEA:24020]
